Glycerol degradation via glycerol kinase pathway in Aminomonas paucivorans DSM 12260

Class: Polyol metabolism. Proteins placed by automatic annotation (unreviewed entries).

Sub-pathway: sn-glycerol 3-phosphate from glycerol
Step 1 of 1: glycerol kinase (EC 2.7.1.30). Genes: glpK (Apau_1953, E3CWL2)
  glycerol + ATP = sn-glycerol 3-phosphate + ADP + H(+) [RHEA:21644]
